Organism: Lolium perenne
Source: MapMan bin assignment (PLAZA 5.0)

EEF1 aminoacyl-tRNA binding factor activity (12):
V3.Lp_chr2_0G21628, V3.Lp_chr2_0G2412, V3.Lp_chr2_0G5100, V3.Lp_chr2_0G600, V3.Lp_chr2_0G626, V3.Lp_chr4_0G17852, V3.Lp_chr4_0G19596, V3.Lp_chr4_0G19622, V3.Lp_chr4_0G7462, V3.Lp_chr4_0G9376, V3.Lp_chr6_0G6978, V3.Lp_chr7_0.1G9288

EEF2 mRNA-translocation factor activity (9):
V3.Lp_chr7_0.1G3646, V3.Lp_chr5_0G14412, V3.Lp_chr6_0G3760, V3.Lp_chr4_0G10314, V3.Lp_chr4_0G3882, V3.Lp_chr4_0G20578, V3.Lp_chr4_0G2060, V3.Lp_chr6_0G19914, V3.Lp_chr3_0G13830

EEF5 poly-P/G factor activity (6):
V3.Lp_chr4_0G5774, V3.Lp_chr2_0G5666, V3.Lp_chr4_0G5778, V3.Lp_chr5_0G5370, V3.Lp_chr2_0G12796, V3.Lp_chr6_0G19240

MapMan bin: Protein biosynthesis > translation elongation
Identifier: 17.5
Parent bin: Protein biosynthesis
Child terms with annotated genes: Protein biosynthesis > translation elongation > eEF1 aminoacyl-tRNA binding factor activity (12); Protein biosynthesis > translation elongation > eEF2 mRNA-translocation factor activity (9); Protein biosynthesis > translation elongation > eEF5 poly-P/G elongation factor activity (6)
